1776385.3 (emmamglass/ProbioticsAndWomensHealth), a genome-scale metabolic model of Clostridium massiliodielmoense: subsystems with one or two reactions
The model file names no subsystems; reactions are grouped by the subsystem or pathway that their identifiers have in BiGG, VMH, KEGG or MetaCyc, so a group may be only a fragment of its pathway.
Gene identifiers with a prefix, such as taj:C1A40_05145, appear to be sequence matches in KEGG and can belong to other species.

lactose degradation II
- 3-Ketolactose + H2O <=> beta-D-Glucose + 3-Keto-beta-D-galactose in the cytosol. 3-Ketolactose Hydrolase (EC 3.2.1.23), encoded by taj:C1A40_05145 or hje:HacjB3_16966 or pms:KNP414_06207 or grc:GI584_08315.

Sphingolipid metabolism
- LacCer + H2O <=> alpha-D-Galactose + Glucocerebroside in the cytosol. R06099 (EC 3.2.1.23), encoded by taj:C1A40_05145 or hje:HacjB3_16966 or pms:KNP414_06207 or grc:GI584_08315.
- Sulfatide + H2O <=> Sulfate + Cerebroside + H+ in the cytosol. Sulfatide sulfohydrolase (EC 3.1.6.1, 3.1.6.8), encoded by bvo:Pan97_13920 or bhy:BHWA1_00429 or paej:H70737_17455 or vir:X953_15095.

Styrene degradation
- Acrylamide + H2O => NH3 + Acrylate in the cytosol. Acrylamidase (EC 3.5.1.4), encoded by lagg:B0E33_10030 or vei:Veis_0353.
- Acetate + Lactoyl-CoA <=> Acetyl-CoA + L-Lactate in the cytosol. rxn03798 (EC 2.8.3.1), encoded by cno:NT01CX_2372 or cbn:CbC4_2162.

D-Alanine metabolism
- L-Alanine <=> D-Alanine in the cytosol. ALAR (EC 5.1.1.1), encoded by cno:NT01CX_1264.
- 2 D-Alanine + ATP => Ala-Ala + ADP + Phosphate + H+ in the cytosol. ALAALAr (EC 6.3.2.4), encoded by mmn:midi_01206 or emt:CPZ25_010890 or cno:NT01CX_0559.

Biosynthesis of ansamycins
- ribose-5-phosphate + Aminofructose 6-phosphate <=> Iminoerythrose 4-phosphate + Sedoheptulose7-phosphate in the cytosol. 1-deoxy-1-imino-D-erythrose 4-phosphate synthase (EC 2.2.1.1), encoded by cno:NT01CX_1268 or cno:NT01CX_1267.
- AminoDHS => AHBA + H2O + H+ in the cytosol. rxn04448 (EC 4.2.1.144), encoded by byl:A4V09_22175.

Carbon fixation in photosynthetic organisms
- D-fructose-6-phosphate + Glyceraldehyde3-phosphate <=> D-Erythrose4-phosphate + D-Xylulose5-phosphate in the cytosol. Transketolase, Putative (EC 2.2.1.1), encoded by cno:NT01CX_1268 or cno:NT01CX_1267.
- Glycerone-phosphate + D-Erythrose4-phosphate <=> Sedoheptulose 1,7-bisphosphate in the cytosol. Sedoheptulose 1,7-Bisphosphate D-Glyceraldehyde-3-Phosphate-Lyase (EC 4.1.2.-, 4.1.2.13), encoded by cbn:CbC4_1952 or cno:NT01CX_1380.

glycerol degradation V
- Phosphoenolpyruvate + Glycerone => Glycerone-phosphate + Pyruvate in the cytosol. Phosphoenolpyruvate:glycerone phosphotransferase (EC 2.7.1.121), encoded by cno:NT01CX_0687 or oan:Oant_4071 or cno:NT01CX_0689 or frp:AX769_12110 or cno:NT01CX_0688 or frn:F1C15_02330.

cyanate degradation
- H+ + H2CO3 <=> H2O + CO2 in the cytosol. Carbonic acid hydro-lyase (EC 4.2.1.1), encoded by alg:AQULUS_11450 or scn:Solca_1877 or lil:LA_0579.

acetyl-CoA fermentation to butanoate II
- 3-Hydroxybutanoyl-CoA + NADP <=> Acetoacetyl-CoA + NADPH + H+ in the cytosol. (S)-3-Hydroxybutanoyl-CoA:NADP+ oxidoreductase (EC 1.1.1.157, 1.1.1.36), encoded by cno:NT01CX_0470 or cno:NT01CX_0604.

Benzoate degradation
- NADPH + H+ + Acetoacetyl-CoA <=> NADP + (S)-3-Hydroxybutyryl-CoA in the cytosol. (S)-3-Hydroxybutanoyl-CoA:NADP+ oxidoreductase (EC 1.1.1.157), encoded by cno:NT01CX_0470 or cno:NT01CX_0604.
- 3-oxoadipate-enol-lactone + H2O <=> 3-Oxoadipate + H+ in the cytosol. 4-Carboxymethylbut-3-en-4-olide enol-lactonohydrolase (EC 3.1.1.24), encoded by mmr:Mmar10_0314.

ribose phosphorylation
- Ribose <=> beta-D-Ribofuranose in the cytosol. D-Ribose Pyranase (EC 5.-.-.-, 5.4.99.-, 5.4.99.62), encoded by cno:NT01CX_0165.

Ether lipid metabolism
- Plasmenylethanolamine + H2O <=> 1-Alkenyl-2-acylglycerol + H+ + Phosphoethanolamine in the cytosol. Plasmenylethanolamine ethanolamine phosphohydrolase (EC 3.1.4.3), encoded by cno:NT01CX_1638 or cno:NT01CX_0979.

Aminoacyl-tRNA biosynthesis
- Glu-tRNA(Gln) + H2O + ATP + L-Glutamine <=> Gln-tRNA(Gln) + ADP + Phosphate + L-Glutamate + H+ in the cytosol. Glu-Trna(Gln):L-Glutamine Amido-Ligase(Adp-Forming) (EC 6.3.5.7), encoded by cno:NT01CX_0431 or hbu:Hbut_0927 or ert:EUR_22340 or cno:NT01CX_0430 or cno:NT01CX_0432.
- Asn-tRNA(Asn) + ADP + Phosphate + L-Glutamate + 2 H+ <=> Asp-tRNA(Asn) + H2O + ATP + L-Glutamine in the cytosol. Asp-tRNA(Asn):L-glutamine amido-ligase (ADP-forming) (EC 6.3.5.6), encoded by cno:NT01CX_0431 or ert:EUR_22340 or cno:NT01CX_0430 or cno:NT01CX_0432.

Steroid hormone biosynthesis
- Estrone 3-sulfate + H2O => Estrone + Sulfate + H+ in the cytosol. Estrone 3-sulfate sulfohydrolase (EC 3.1.6.1, 3.1.6.2), encoded by bhy:BHWA1_00429 or paej:H70737_17455 or vir:X953_15095.

Fatty acid elongation
- Butyryl-CoA + Acetyl-CoA <=> 3-Oxohexanoyl-CoA + CoA in the cytosol. Acetyl-Coa C-Acyltransferase, Putative / 3-Ketoacyl-Coa Thiolase, Putative (EC 2.3.1.16, 2.3.1.9), encoded by cno:NT01CX_0603 or cno:NT01CX_0538.
- Palmitoyl-CoA + H2O => Palmitate + CoA + H+ in the cytosol. Palmitoyl-Coa Deacylase (EC 3.1.2.2, 3.1.2.22), encoded by acy:Anacy_0853.

Taurine and hypotaurine metabolism
- ATP + Acetate <=> Acetylphosphate + ADP in the cytosol. Acetate Kinase (Ec:2.7.2.1) (EC 2.7.2.15), encoded by cno:NT01CX_2224.
- Phosphate + Acetyl-CoA <=> CoA + Acetylphosphate in the cytosol. Acetyl-Coa:Phosphate Acetyltransferase (EC 2.3.1.8), encoded by cno:NT01CX_2225.

Cyanoamino acid metabolism
- H2O + (R)-Prunasin <=> Mandelonitrile + ALPHA-D-GLUCOSE in the cytosol. (R)-Prunasin beta-D-glucohydrolase (EC 3.2.1.118), encoded by now:GBF35_11770 or noa:BKM31_32915.
- (R)-Prunasin + ALPHA-D-GLUCOSE <=> (R)-Amygdalin + H2O in the cytosol. amygdalin beta-glucosidase (EC 3.2.1.117), encoded by now:GBF35_11770 or noa:BKM31_32915.

Phenylpropanoid biosynthesis
- beta-D-Glucosyl-2-coumarinate + H2O <=> 2-Coumarinate + beta-D-Glucose in the cytosol. Beta-D-Glucosyl-2-Coumarinate Glucohydrolase (EC 3.2.1.21), encoded by now:GBF35_11770 or noa:BKM31_32915.
- 5-Hydroxyferuloyl-CoA + S-Adenosyl-L-methionine <=> Sinapoyl-CoA + S-Adenosyl-homocysteine + H+ in the cytosol. S-Adenosyl-L-Methionine:Caffeoyl-Coa 3-O-Methyltransferase (EC 2.1.1.104), encoded by bce:BC4378.

Polyketide sugar unit biosynthesis
- dTDP-3-amino-3,4,6-trideoxy-alpha-D-glucose + 2 S-Adenosyl-L-methionine => dTDP-alpha-D-desosamine + 2 S-Adenosyl-homocysteine + 2 H+ in the cytosol. S-Adenosyl-L-Methionine:Dtdp-3-Amino-3,4,6-Trideoxy-Alpha-D-Glucopyranose 3-N,N-Dimethyltransferase (EC 2.1.1.234), encoded by ag:AAG13912.
- dTDP-3-oxo-4,6-dideoxy-D-glucose + L-Glutamate <=> dTDP-3-amino-3,4,6-trideoxy-D-glucose + 2-Oxoglutarate in the cytosol. Dtdp-3-Amino-3,4,6-Trideoxy-D-Glucose:2-Oxoglutarate Aminotransferase (EC 2.6.1.-), encoded by gbm:Gbem_3307.

Biosynthesis of unsaturated fatty acids
- 3-Oxostearoyl-CoA + NADPH + H+ <=> 3-Hydroxystearoyl-CoA + NADP in the cytosol. rxn07573 (EC 1.1.1.-), encoded by cno:NT01CX_0925 or cno:NT01CX_0355.

Arachidonic acid metabolism
- 15(S)-HPETE + 2 GSH => Oxidized glutathione + 15(S)-HETE + H2O in the cytosol. Glutathione: 15-HPETE oxidoreductase (EC 1.11.1.9), encoded by cno:NT01CX_2376.
- 5(S)-HPETE + 2 GSH => 5-HETE + H2O + Oxidized glutathione in the cytosol. Glutathione: 5-HPETE oxidoreductase (EC 1.11.1.9), encoded by cno:NT01CX_2376.

enterobacterial common antigen biosynthesis
- Undecaprenylphosphate + UDP-N-acetylglucosamine <=> Undecaprenyl diphospho N-acetyl-glucosamine + UMP in the cytosol. Udp-N-Acetyl-D-Glucosamine:Undecaprenyl-Phosphate N-Acetyl-D-Glucosamine Phosphotransferase (EC 2.7.8.33), encoded by cno:NT01CX_0540.

fatty acid beta-oxidation II (peroxisome)
- Hexanoyl-CoA + O2 => (2E)-Hexenoyl-CoA + H2O2 in the cytosol. Acyl-Coa Oxidase (EC 1.3.3.6), encoded by fnu:FN1424 or cno:NT01CX_0473 or ctc:CTC_01387 or cno:NT01CX_2324.

Glycosphingolipid biosynthesis - ganglio series
- GM2 + H2O <=> GM3 + N-Acetyl-beta-D-galactosamine in the cytosol. N-Acetyl-D-galactosaminyl-(N-acetylneuraminyl)-D-galactosyl-D- glucosylceramide N-acetylhexosaminohydrolase (EC 3.2.1.52), encoded by fbe:FF125_09250.

superpathway of seleno-compound metabolism
- O-Acetyl-L-serine + Selenide <=> Selenocysteine + Acetate in the cytosol. O3-Acetyl-L-serine acetate-lyase (adding hydrogen sulfide) (EC 2.5.1.47), encoded by cno:NT01CX_0572 or pfla:Pflav_073950.

molybdenum cofactor biosynthesis
- Molybdate + 5'-O-{[({[(5aR,8R,9aR)-2-amino-4-oxo-6-sulfanyl-7-sulfido-3,5,5a,8,9a,10-hexahydro-4H-pyrano[3,2-g]pteridin-8-yl]methoxy}phosphinato)oxy]phosphinato}adenosine + H+ <=> Mo-molybdopterin + H2O + AMP in the cytosol. Adenylyl-Molybdopterin:Molybdate Molybdate Transferase (Amp-Forming) (EC 2.10.1.1), encoded by aai:AARI_04680 or iva:Isova_2221.

Naphthalene degradation
- (2-Naphthyl)methanol + NAD <=> 2-Naphthaldehyde + NADH + H+ in the cytosol. Alcohol:Nad+ Oxidoreductase (EC 1.1.1.1), encoded by sgp:SpiGrapes_1472 or pca:Pcar_2506.
- 1-Naphthalenemethanol + NAD <=> 1-Naphthaldehyde + NADH + H+ in the cytosol. 1-Hydroxymethylnaphthalene:Nad+ Oxidoreductase (EC 1.1.1.1), encoded by sgp:SpiGrapes_1472 or pca:Pcar_2506.

Tyrosine metabolism
- 3,4-Dihydroxymandelaldehyde + NADH + H+ <=> 3,4-Dihydroxyphenylethyleneglycol + NAD in the cytosol. 3,4-Dihydroxyphenylglycolaldehyde Reductase (EC 1.1.1.1), encoded by sgp:SpiGrapes_1472 or pca:Pcar_2506.

Biosynthesis of vancomycin group antibiotics
- Pyridoxamine phosphate + dTDP 1-ester with (6R)-5,6-dihydro-4-hydroxy-6-methyl-5-oxo-2H-pyran <=> Pyridoxal phosphate + dTDP-3-amino-2,3,6-trideoxy-D-threo-hexopyranos-4-ulose in the cytosol. rxn04480, encoded by gbm:Gbem_3307.

Ascorbate and aldarate metabolism
- L-Ascorbate + Protein N-pros-phosphohistidine <=> L-Ascorbate 6-phosphate + Protein histidine in the cytosol. rxn07486 (EC 2.7.1.69), encoded by cno:NT01CX_1452 or cno:NT01CX_1443.
- Glucurone + 2 H2O + NAD <=> D-Glucarate + NADH + 3 H+ in the cytosol. D-Glucuronolactone:NAD+ oxidoreductase (EC 1.2.1.3), encoded by cbo:CBO1099.

Caprolactam degradation
- 2-Oxepanone + H2O => 6-Hydroxyhexanoate + H+ in the cytosol. epsilon-Caprolactone lactonohydrolase (EC 3.1.1.-, 3.1.1.17), encoded by lmoi:VV02_08280.

S-methyl-5'-thioadenosine degradation III
- H2O + H+ + 5-Methylthioadenosine <=> 5'-Deoxy-5'-methylthioinosine + NH3 in the cytosol. S-Methyl-5'-Thioadenosine Amidohydrolase (EC 3.5.4.31), encoded by cno:NT01CX_1814.

Metabolism of xenobiotics by cytochrome P450
- Chloral hydrate + NADH + H+ <=> Trichloroethanol + H2O + NAD in the cytosol. Trichloroethanol:NAD+ oxidoreductase (EC 1.1.1.1), encoded by pca:Pcar_2506.

Retinol metabolism
- Retinol + NAD <=> Retinal + NADH + H+ in the cytosol. Retinol Dehydrogenase (EC 1.1.1.1, 1.1.1.105), encoded by pca:Pcar_2506.

citrate lyase activation
- ATP + Dephospho-CoA <=> 2'-(5''-triphosphoribosyl)-3'-dephospho-CoA + Adenine in the cytosol. Atp:3'-Dephospho-Coa 5-Triphosphoribosyltransferase (EC 2.4.2.52, 2.7.8.25), encoded by ful:C4N20_02770.

nitrate reduction I (denitrification)
- Nitrate [extracellular] + Nitrite [extracellular] <=> Nitrate [cytosol] + Nitrite [cytosol]. nitrate transport in via nitrite antiport, no gene assigned.

L-lysine biosynthesis I
- Pyruvate + L-Aspartate4-semialdehyde => Dihydrodipicolinate + 2 H2O + H+ in the cytosol. L-Aspartate-4-Semialdehyde Hydro-Lyase (Adding Pyruvate And Cyclizing) (EC 4.2.1.52), no gene assigned.

nitrite-dependent anaerobic methane oxidation
- 2 NO <=> O2 + N2 in the cytosol. R09996, no gene assigned.

Synthesis and degradation of ketone bodies
- Acetoacetate + Succinyl-CoA <=> Succinate + Acetoacetyl-CoA in the cytosol. Succinyl-Coa:Acetoacetate Coa-Transferase (EC 2.8.3.5), no gene assigned.

iron reduction and absorption
- 2 Fe2+ [extracellular] <=> 2 Fe2+ [cytosol]. RXN-9458.ce, no gene assigned.

nitrate reduction V (assimilatory)
- 4 H+ + Nitrite + 3 NADH-P-OR-NOP <=> 2 H2O + NH3 + 3 NAD(P)+ in the cytosol. Nitrite reductase (NAD(P)H) (EC 1.7.1.4), no gene assigned.

L-methionine biosynthesis IV (archaea)
- 3 H+ + H2S + L-Aspartate4-semialdehyde + 2 Reduced-ferredoxins <=> H2O + Homocysteine + 2 Oxidized-ferredoxins in the cytosol. rxn41427_c (EC 2.8.1.m), no gene assigned.